Organism: Vaccinium macrocarpon
Source: MapMan bin assignment (PLAZA 5.0)

Peroxidase (8):
vmacro03148, vmacro04711, vmacro04724, vmacro08692, vmacro08693, vmacro14483, vmacro17357, vmacro22149

Monodehydroascorbate reductase (3):
vmacro05839, vmacro07389, vmacro13971

Dehydroascorbate reductase (2):
vmacro07689, vmacro07140

Glutathione reductase (2):
vmacro14868, vmacro15520

Cyt-b561 electron shuttle hemoprotein (4):
vmacro05577, vmacro06682, vmacro08576, vmacro10521

Metabolism (16):
vmacro01911, vmacro05551, vmacro20270, vmacro13829, vmacro22327, vmacro18074, vmacro14585, vmacro15396, vmacro10214, vmacro15768, vmacro07825, vmacro05715, vmacro20957, vmacro11070, vmacro22376, vmacro23338

MapMan bin: Redox homeostasis > ascorbate-based redox regulation
Identifier: 10.5
Parent bin: Redox homeostasis
Child terms with annotated genes: Redox homeostasis > ascorbate-based redox regulation > ascorbate peroxidase (APX) (8); Redox homeostasis > ascorbate-based redox regulation > monodehydroascorbate reductase (MDAR) (3); Redox homeostasis > ascorbate-based redox regulation > dehydroascorbate reductase (DHAR) (2); Redox homeostasis > ascorbate-based redox regulation > glutathione reductase (GR) (2); Redox homeostasis > ascorbate-based redox regulation > cyt-b561 electron shuttle hemoprotein (CYBASC) (4); Redox homeostasis > ascorbate-based redox regulation > ascorbate metabolism (16)
